Peroxisome - Sutcliffiella cohnii
KEGG pathway bcoh04146
Organism: Sutcliffiella cohnii (Prokaryotes > Bacteria > Bacilli > Sutcliffiella)
Derived from the reference map by orthology, which does not show that the pathway is active here.
Only part of this genome's gene assignments is listed here.
Class: Cellular Processes > Transport and catabolism

Peroxisomes are essential organelles that play a key role in redox signalling and lipid homeostasis. They contribute to many crucial metabolic processes such as fatty acid oxidation, biosynthesis of ether lipids and free radical detoxification. The biogenesis of peroxisomes starts with the early peroxins PEX3, PEX16 and PEX19 and proceeds via several steps. The import of membrane proteins into peroxisomes needs PEX19 for recognition, targeting and insertion via docking at PEX3. Matrix proteins in the cytosol are recognized by peroxisomal targeting signals (PTS) and transported to the docking complex at the peroxisomal membrane. Peroxisomes' deficiencies lead to severe and often fatal inherited peroxisomal disorders (PD). PDs are usually classified in two groups. The first group is disorders of peroxisome biogenesis which include Zellweger syndrome, and the second group is single peroxisomal enzyme deficiencies.

[Genes]
- BC6307_16815: NADP-dependent isocitrate dehydrogenase [K00031; EC 1.1.1.42]
- BC6307_18450: superoxide dismutase [K04565; EC 1.15.1.1]
